Organism: Actinoplanes digitatis. Proteins placed by automatic annotation (unreviewed entries).

Sub-pathway: L-kynurenine from L-tryptophan
Step 1 of 2: tryptophan 2,3-dioxygenase (EC 1.13.11.11). Genes: kynA (BJ971_001438, A0A7W7MNP2)
  L-tryptophan + O2 = N-formyl-L-kynurenine [RHEA:24536]

Pathway: L-tryptophan degradation via kynurenine pathway (amino-acid degradation) in Actinoplanes digitatis.
